AGORA2 Aneurinibacillus aneurinilyticus ATCC 12856, a genome-scale metabolic model of Aneurinibacillus aneurinilyticus ATCC 12856: subsystems with one or two reactions

1. Ferredoxin--nitrite reductase (EC 1.7.7.1)
   6 Oxidized ferredoxin + 4 Water + 2 Ammonium ⇌ 6 Reduced ferredoxin + 4 proton + 2 Nitrite  (cytosol)
   Genes: g.216026.CDS.4920
Subsystem: Nitrogen metabolism

1. Glucose-1-Phosphate Thymidylyltransferase, EC 2.7.7.24
   dTTP + D-Glucose 1-phosphate + proton → dTDP-glucose(2-) + Diphosphate  (cytosol)
   Genes: g.216026.CDS.4934
2. DTDPglucose 4, 6-Dehydratase, EC 4.2.1.46
   dTDP-glucose(2-) → dTDP-4-dehydro-6-deoxy-alpha-D-glucose(2-) + Water  (cytosol)
   Genes: g.216026.CDS.1663
Subsystem: Nucleotide sugar metabolism

1. galactarate dehydratase, EC 4.2.1.42
   D-Galactarate → 5-Dehydro-4-deoxy-D-glucarate + Water  (cytosol)
   Genes: g.216026.CDS.1663
Subsystem: Ascorbate and aldarate metabolism

1. glutamyl-tRNA reductase, EC 1.2.1.70
   L-Glutamyl-tRNA(Glu) + proton + Nicotinamide adenine dinucleotide phosphate - reduced → L-Glutamate 1-semialdehyde + Nicotinamide adenine dinucleotide phosphate + tRNA (Glu)  (cytosol)
   Genes: g.216026.CDS.337
2. Glutamyl-tRNA synthetase, EC 6.1.1.17
   ATP + L-glutamate + tRNA (Glu) → AMP + L-Glutamyl-tRNA(Glu) + Diphosphate  (cytosol)
   Genes: g.216026.CDS.801
Subsystem: tRNA Charging

1. D-glycero-D-manno-heptose 1,7-bisphosphate phosphatase, EC 3.1.3.82, 3.1.3.83
   D-Glycero-D-manno-heptose 1,7-bisphosphate + Water → D-Glycero-D-manno-heptose 1-phosphate + hydrogenphosphate  (cytosol)
   Genes: g.216026.CDS.2623
2. 3-deoxy-manno-octulosonate cytidylyltransferase, EC 2.7.7.38
   CTP + 3-Deoxy-D-manno-2-octulosonate → CMP-3-deoxy-D-manno-octulosonate + Diphosphate  (cytosol)
   Genes: g.216026.CDS.2682
Subsystem: Lipopolysaccharide biosynthesis

1. Carboxylic Acid Dissociation, EC 4.2.1.1
   Carbon dioxide + Water ⇌ proton + Bicarbonate  (cytosol)
   Genes: g.216026.CDS.426
Subsystem: Miscellaneous

1. Isopentenyl-Diphosphate D-Isomerase, EC 5.3.3.2
   Isopentenyl diphosphate ⇌ Dimethylallyl diphosphate  (cytosol)
   Genes: g.216026.CDS.1965
2. Mevalonate Kinase (ATP) Cytosol
   ATP + (R)-mevalonate → (R)-5-phosphonatomevalonate(3-) + ADP + proton  (cytosol)
   Genes: g.216026.CDS.4978
Subsystem: Squalene and cholesterol synthesis

1. 3-Sulfoalanine Carboxy-Lyase, EC 4.1.1.15, 4.1.1.29
   L-cysteate(1-) + proton → Carbon dioxide + Taurine  (cytosol)
   Genes: g.216026.CDS.2320 or g.216026.CDS.1459
Subsystem: Taurine and hypotaurine metabolism

1. Spore photoproduct lyase (EC 4.1.99.-)
   2-Methylnaphthalene + Fumarate → Naphthyl-2-methyl-succinic acid  (cytosol)
   Genes: g.216026.CDS.3797
2. Acetyl-CoA:acetoacetyl-CoA transferase, alpha subunit (EC 2.8.3.8), EC 2.8.3.-
   Naphthyl-2-methyl-succinic acid + Succinyl-CoA ⇌ Naphthyl-2-methyl-succinyl-CoA + Succinate  (cytosol)
   Genes: g.216026.CDS.2317 and g.216026.CDS.2448
Subsystem: Naphthalene degradation

1. Inorganic Diphosphatase, EC 3.6.1.1
   Water + Diphosphate → proton + 2 hydrogenphosphate  (cytosol)
   Genes: g.216026.CDS.1862
Subsystem: Oxidative phosphorylation

1. (2R)-O-phospho-3-sulfolactate sulfo-lyase, EC 4.4.1.19
   (2R)-O-phospho-3-sulfolactic acid ⇌ proton + Phosphoenolpyruvate + Sulfite  (cytosol)
   Genes: g.216026.CDS.966
Subsystem: Methane metabolism

1. Retinol Dehydrogenase (All-Trans), EC 1.1.1.1, 1.1.1.105
   Nicotinamide adenine dinucleotide + All-trans-Retinol ⇌ proton + Nicotinamide adenine dinucleotide - reduced + All-trans-Retinal  (cytosol)
   Genes: g.216026.CDS.3527 or g.216026.CDS.5582 or g.216026.CDS.3472
Subsystem: Vitamin A metabolism

1. Palmitoyl Coenzyme A Hydrolase
   choloyl-CoA(4-) + Water → Cholate + Coenzyme A + proton  (cytosol)
   Genes: g.216026.CDS.1645
2. Alcohol Dehydrogenase Bile Acid Biosynthesis
   Nicotinamide adenine dinucleotide + 5beta-cholestane-3alpha,7alpha,26-triol ⇌ proton + Nicotinamide adenine dinucleotide - reduced + 3alpha,7alpha-dihydroxy-5beta-cholestan-26-al  (cytosol)
   Genes: g.216026.CDS.3527 or g.216026.CDS.5582 or g.216026.CDS.3472
Subsystem: Bile acid synthesis

1. RE1944, EC 2.3.1.65
   ATP + Lipoate ⇌ lipoyl-AMP(1-) + Diphosphate  (cytosol)
   Genes: g.216026.CDS.1020 or g.216026.CDS.2619 or g.216026.CDS.3269
Subsystem: Lipoate metabolism

1. Isochorismate pyruvate-lyase (salicylate-forming), EC 4.1.99.-
   Isochorismate → Pyruvate + Salicylic acid, o-Hydroxybenzoic acid  (cytosol)
   Genes: g.216026.CDS.3797
Subsystem: Biosynthesis of siderophore group nonribosomal peptides

1. Selanocystathionine Beta-Synthase, EC 4.2.1.22
   Selenohomocysteine + L-serine → Water + Selenocystathionine  (cytosol)
   Genes: g.216026.CDS.2737
Subsystem: Selenoamino acid metabolism

1. Superoxide Dismutase, EC 1.15.1.1
   2 proton + 2 superoxide → Hydrogen peroxide + O2  (cytosol)
   Genes: (g.216026.CDS.4402 or g.216026.CDS.2807) or g.216026.CDS.2300 or g.216026.CDS.3974
2. hydrogen peroxide reductase (thioredoxin), EC 1.11.1.7
   Hydrogen peroxide + Reduced thioredoxin → 2 Water + Oxidized thioredoxin  (cytosol)
   Genes: g.216026.CDS.2307 or g.216026.CDS.1834 or g.216026.CDS.3681 or g.216026.CDS.3704
Subsystem: ROS detoxification

1. Steryl-Sulfatase, EC 3.1.6.2
   3beta-hydroxyandrost-5-en-17-one 3-sulfate(1-) + Water → 3beta-hydroxyandrost-5-en-17-one + proton + sulfate  (cytosol)
   Genes: g.216026.CDS.4643
Subsystem: Steroid metabolism

1. ATP:Pantothenate 4-Phosphotransferase, EC 2.7.1.33
   N-[(R)-pantothenoyl]-L-cysteinate + ATP ⇌ N-((R)-4-Phosphopantothenoyl)-L-cysteine + ADP + proton  (cytosol)
   Genes: g.216026.CDS.773
Subsystem: CoA catabolism